Photosynthesis > photophosphorylation > photosystem II > repair and reassembly cycle > assembly factor (HHL1)
Carpinus fangiana, MapMan bin assignment (PLAZA 5.0)

Identifier: 1.1.1.4.6
Parent bin: Photosynthesis > photophosphorylation > photosystem II > repair and reassembly cycle

Genes assigned to this bin (2):
- Cfa021197
- Cfa009288
